Lyases: carbon-nitrogen lyases (EC 4.3) in the metabolic network rhea_ARATH of Arabidopsis thaliana (Mouse-ear cress)

- D-serine ammonia-lyase: pyruvate + NH4(+) <=> D-serine [generic compartment 1]. Genes: SR. EC 4.3.1.18
- threonine ammonia-lyase: L-threonine <=> 2-oxobutanoate + NH4(+) [generic compartment 1]. Genes: OMR1. EC 4.3.1.19
- phenylalanine ammonia-lyase: (E)-cinnamate + NH4(+) <=> L-phenylalanine [generic compartment 1]. Genes: PAL1 or PAL2 or PAL4 or PAL3. EC 4.3.1.24
- 4-hydroxy-tetrahydrodipicolinate synthase: (2S,4S)-4-hydroxy-2,3,4,5-tetrahydrodipicolinate + H(+) + H2O <=> pyruvate + L-aspartate 4-semialdehyde [generic compartment 1]. Genes: DHDPS1 or DHDPS2. EC 4.3.3.7
- argininosuccinate lyase: H(+) + fumarate + L-arginine <=> Argininosuccinic acid [generic compartment 1]. Genes: AT5G10920. EC 4.3.2.1
- L-serine ammonia-lyase: pyruvate + NH4(+) <=> L-serine [generic compartment 1]. Genes: SR. EC 4.3.1.17
- imidazole glycerol-phosphate synthase: 5-amino-1-(5-phospho-beta-D-ribosyl)imidazole-4-carboxamide + D-erythro-1-(imidazol-4-yl)glycerol 3-phosphate + H(+) + L-glutamate <=> 5-[(5-phospho-1-deoxy-D-ribulos-1-ylimino)methylamino]-1-(5-phospho-beta-D-ribosyl)imidazole-4-carboxamide + L-glutamine [generic compartment 1]. Genes: AT-HF. EC 4.3.2.10
- gamma-glutamylcyclotransferase: an alpha-(gamma-L-glutamyl)-L-amino acid <=> 5-oxo-L-proline + an L-alpha-amino acid [generic compartment 1]. Genes: AT5G26220 or AT4G31290. EC 4.3.2.9
- pyridoxal 5'-phosphate synthase (glutamine hydrolyzing): aldehydo-D-ribose 5-phosphate + D-glyceraldehyde 3-phosphate + L-glutamine <=> pyridoxal 5'-phosphate + H(+) + L-glutamate + phosphate + 3 H2O [generic compartment 1]. Genes: PDX2 or PDX1.1 or RSR4. EC 4.3.3.6
- glutathione-specific gamma-glutamylcyclotransferase: L-cysteinylglycine + 5-oxo-L-proline <=> glutathione [generic compartment 1]. Genes: AT4G31290 or AT1G44790. EC 4.3.2.7
